MapMan bin: Photosynthesis > photophosphorylation > linear electron flow > ferredoxin electron carrier activities
Species: Oropetium thomaeum
Database: MapMan bin assignment (PLAZA 5.0)
Identifier: 1.1.5.1
Parent bin: Photosynthesis > photophosphorylation > linear electron flow
Child terms with annotated genes: Photosynthesis > photophosphorylation > linear electron flow > ferredoxin electron carrier activities > NADP-reduction-targeted ferredoxin (Fd) (5); Photosynthesis > photophosphorylation > linear electron flow > ferredoxin electron carrier activities > non-NADP-reduction-targeted ferredoxin (FdC) (2)

Photosynthesis > photophosphorylation > linear electron flow > ferredoxin electron carrier activities > NADP-reduction-targeted ferredoxin (Fd) (5):
Ot_Un89_g13657 Ot_Chr4_g24833 Ot_Chr6_g08673 Ot_Un89_g13658 Ot_Chr5_g04960

Photosynthesis > photophosphorylation > linear electron flow > ferredoxin electron carrier activities > non-NADP-reduction-targeted ferredoxin (FdC) (2):
Ot_Chr4_g00138 Ot_Chr4_g08172
